Fatty acids biosynthesis in Berryella intestinalis 68-1-3

Genome GCF_000814825.1 (Actinomycetota); 11 of 15 orthologous groups present.

- AccA, Acetyl-CoA carboxylase alpha subunit (COG0825; EC 6.4.1.2): JI75_RS08940 (WP_039689289.1, 832 aa)
  hydrogencarbonate + acetyl-CoA + ATP = malonyl-CoA + ADP + phosphate + H(+)
- AccB, Biotin carboxyl carrier protein (COG0511): JI75_RS06785 (WP_039689750.1, 161 aa), JI75_RS08245 (WP_039690112.1, 628 aa)
- AccD, Acetyl-CoA carboxylase beta subunit (COG0777; EC 6.4.1.2): JI75_RS08940 (WP_039689289.1, 832 aa)
  hydrogencarbonate + acetyl-CoA + ATP = malonyl-CoA + ADP + phosphate + H(+)
- FabD, Malonyl CoA-acyl carrier protein transacylase (COG0331; EC 2.3.1.39): JI75_RS05140 (WP_052241619.1, 332 aa)
  holo-[ACP] + malonyl-CoA = malonyl-[ACP] + CoA
- FabH, 3-oxoacyl-[acyl-carrier-protein] synthase III (COG0332; EC 2.3.1.41;EC 2.3.1.180): JI75_RS05160 (WP_039689303.1, 385 aa)
  a fatty acyl-[ACP] + malonyl-[ACP] + H(+) = a 3-oxoacyl-[ACP] + holo-[ACP] + CO2; malonyl-[ACP] + acetyl-CoA + H(+) = 3-oxobutanoyl-[ACP] + CO2 + CoA
- FabG, 3-oxoacyl-[acyl-carrier-protein] reductase (COG1028; EC 1.1.1.100): JI75_RS05135 (WP_039689295.1, 255 aa), JI75_RS06715 (WP_039689725.1, 254 aa)
  a (3R)-hydroxyacyl-[ACP] + NADP(+) = a 3-oxoacyl-[ACP] + NADPH + H(+)
- FabA, 3-hydroxymyristoyl/3-hydroxydecanoyl-[acyl carrier protein] dehydratase (COG0764; EC 4.2.1.59): JI75_RS05125 (WP_039689291.1, 157 aa)
  a (3R)-hydroxyacyl-[ACP] = a (2E)-enoyl-[ACP] + H2O
- FabB, 3-oxoacyl-[acyl-carrier-protein] synthase (COG0304; EC 2.3.1.41): JI75_RS05130 (WP_039689293.1, 429 aa)
  a fatty acyl-[ACP] + malonyl-[ACP] + H(+) = a 3-oxoacyl-[ACP] + holo-[ACP] + CO2
- CaiD, Enoyl-CoA hydratase/carnithine racemase (COG1024; EC 4.2.1.17;EC 4.2.1.149): JI75_RS06730 (WP_039689731.1, 292 aa), JI75_RS06930 (WP_039689796.1, 261 aa)
  (1) a 4-saturated-(3S)-3-hydroxyacyl-CoA = a (3E)-enoyl-CoA + H2O. (2) a (3S)-3-hydroxyacyl-CoA = a (2E)-enoyl-CoA + H2O; (R)-carnitinyl-CoA = crotonobetainyl-CoA + H2O
- CaiA, Acyl-CoA dehydrogenase (COG1960; EC 1.3.99.-): JI75_RS06705 (WP_240993149.1, 397 aa), JI75_RS06735 (WP_039689733.1, 403 aa), JI75_RS06750 (WP_039689740.1, 394 aa), JI75_RS06950 (WP_039689805.1, 382 aa), JI75_RS08345 (WP_039690127.1, 376 aa)
- AcpP, Acyl carrier protein (COG0236): JI75_RS05150 (WP_039689301.1, 72 aa)
Not found in this genome: AccC (COG0439), FabI (COG0623), PaaJ (COG0183), FadB (COG1250)
